Organism: Glaciibacter psychrotolerans. Proteins placed by automatic annotation (unreviewed entries).

Sub-pathway: L-threonine from L-aspartate
Step 1 of 5: aspartate kinase (EC 2.7.2.4). Genes: HNR05_002282 (A0A7Z0EFH1)
  L-aspartate + ATP = 4-phospho-L-aspartate + ADP [RHEA:23776]
Step 2 of 5: aspartate-semialdehyde dehydrogenase (EC 1.2.1.11). Genes: asd (HNR05_002281, A0A7Z0EFB9)
  L-aspartate 4-semialdehyde + phosphate + NADP(+) = 4-phospho-L-aspartate + NADPH + H(+) [RHEA:24284]
Step 3 of 5: homoserine dehydrogenase (EC 1.1.1.3). Genes: HNR05_001879 (A0A7Z0EEB3)
  L-homoserine + NAD(+) = L-aspartate 4-semialdehyde + NADH + H(+) [RHEA:15757]
  L-homoserine + NADP(+) = L-aspartate 4-semialdehyde + NADPH + H(+) [RHEA:15761]
Step 4 of 5: homoserine kinase (EC 2.7.1.39). Genes: thrB (HNR05_001877, A0A7Z0EEM8)
  L-homoserine + ATP = O-phospho-L-homoserine + ADP + H(+) [RHEA:13985]
Step 5 of 5: threonine synthase (EC 4.2.3.1). Genes: HNR05_001878 (A0A7Z0EFQ0)
  O-phospho-L-homoserine + H2O = L-threonine + phosphate [RHEA:10840]

Pathway: L-threonine biosynthesis (amino-acid biosynthesis) in Glaciibacter psychrotolerans.
